L-lysine biosynthesis via DAP pathway in Helicobacter apodemus

Class: Amino-acid biosynthesis. Proteins placed by automatic annotation (unreviewed entries).

Sub-pathway: (S)-tetrahydrodipicolinate from L-aspartate
Step 1 of 4: aspartate kinase (EC 2.7.2.4). Genes: LS72_008525 (A0A4U8UDD5)
  L-aspartate + ATP = 4-phospho-L-aspartate + ADP [RHEA:23776]
Step 2 of 4: aspartate-semialdehyde dehydrogenase (EC 1.2.1.11). Genes: asd (LS72_006075, A0A4U8UF72)
  L-aspartate 4-semialdehyde + phosphate + NADP(+) = 4-phospho-L-aspartate + NADPH + H(+) [RHEA:24284]
Step 3 of 4: 4-hydroxy-tetrahydrodipicolinate synthase (EC 4.3.3.7). Genes: dapA (LS72_003850, A0A4U8UHQ7)
  L-aspartate 4-semialdehyde + pyruvate = (2S,4S)-4-hydroxy-2,3,4,5-tetrahydrodipicolinate + H2O + H(+) [RHEA:34171]
Step 4 of 4: 4-hydroxy-tetrahydrodipicolinate reductase (EC 1.17.1.8). Genes: dapB (LS72_004315, A0A4U8UJ10)
  (S)-2,3,4,5-tetrahydrodipicolinate + NADP(+) + H2O = (2S,4S)-4-hydroxy-2,3,4,5-tetrahydrodipicolinate + NADPH + H(+) [RHEA:35331]
  (S)-2,3,4,5-tetrahydrodipicolinate + NAD(+) + H2O = (2S,4S)-4-hydroxy-2,3,4,5-tetrahydrodipicolinate + NADH + H(+) [RHEA:35323]

Sub-pathway: LL-2,6-diaminopimelate from (S)-tetrahydrodipicolinate (succinylase route)
Step 3 of 3: succinyl-diaminopimelate desuccinylase (EC 3.5.1.18). Genes: LS72_006785 (A0A4U8UI06)
  N-succinyl-(2S,6S)-2,6-diaminopimelate + H2O = (2S,6S)-2,6-diaminopimelate + succinate [RHEA:22608]

Sub-pathway: DL-2,6-diaminopimelate from LL-2,6-diaminopimelate
Step 1 of 1: diaminopimelate epimerase (EC 5.1.1.7). Genes: dapF (LS72_005675, A0A4U8UDV5)
  (2S,6S)-2,6-diaminopimelate = meso-2,6-diaminopimelate [RHEA:15393]

Sub-pathway: L-lysine from DL-2,6-diaminopimelate
Step 1 of 1: diaminopimelate decarboxylase (EC 4.1.1.20). Genes: lysA (LS72_003070, A0A4U8UFQ7)
  meso-2,6-diaminopimelate + H(+) = L-lysine + CO2 [RHEA:15101]

Not placed at a step:
Other members. Genes: LS72_009275 (A0A4U8UH32)
